2742142.6 (emmamglass/ProbioticsAndWomensHealth): Purine metabolism
Organism: Staphylococcus singaporensis
81 reactions and 74 genes.
The model file names no subsystems; reactions are grouped by the subsystem or pathway that their identifiers have in BiGG, VMH, KEGG or MetaCyc, so a group may be only a fragment of its pathway.
Identifiers like suh:SAMSHR1132_08530 are KEGG genes, often of other species, which seem to stand in for this genome's matching genes.

1. Gtp Diphosphokinase (rxn33193_c), EC 2.7.6.5
   ATP + GTP <=> AMP + Guanosine 5'-triphosphate,3'-diphosphate + 2 H+  (cytosol)
   Genes: suh:SAMSHR1132_08530 or suh:SAMSHR1132_14700 or suh:SAMSHR1132_23270

2. Guanosine-5'-Triphosphate,3'-Diphosphate Pyrophosphatase (rxn33412_c), EC 3.6.1.11, 3.6.1.40
   H2O + Guanosine 5'-triphosphate,3'-diphosphate => Phosphate + H+ + Guanosine 3',5'-bis(diphosphate)  (cytosol)
   Genes: tav:G4V39_10830

3. Guanosine-3',5'-bis(diphosphate) 3'-pyrophosphohydrolase (rxn33062_c), EC 3.1.7.2
   Guanosine 3',5'-bis(diphosphate) + H2O => PPi + GDP  (cytosol)
   Genes: suh:SAMSHR1132_14700

4. Sulfate Adenylyltransferase (rxn33490_c), EC 2.7.7.4
   APS + PPi => Sulfate + ATP  (cytosol)
   Genes: aoz:HUE56_19560 or pgz:C2E15_16770 or bju:BJ6T_83700 or aeh:Mlg_1260 or gur:Gura_3828 or pmob:HG718_01310

5. Adenylylsulfate Kinase (rxn27688_c), EC 2.7.1.25
   ATP + APS <=> 3-phosphoadenylylsulfate + ADP + H+  (cytosol)
   Genes: aoz:HUE56_19560 or bju:BJ6T_83700 or gur:Gura_3828 or pmob:HG718_01310

6. Adenylate Cyclase, Nucleus (rxn35429_c), EC 4.6.1.1
   ATP => cAMP + PPi + H+  (cytosol)
   Genes: ter:Tery_3412 or lfs:HFV01_24045 or arp:NIES39_A07050 or apm:HIMB5_00008340 or aba:Acid345_2395 or arp:NIES39_E02730 or fre:Franean1_6440 or bof:FQV39_14725 or len:LEP3755_10520

7. Adenosine 3',5'-Phosphate 5'-Nucleotidohydrolase, Nucleus (rxn35432_c), EC 3.1.4.17, 3.1.4.53
   H2O + cAMP => AMP + H+  (cytosol)
   Genes: ccoh:SAMEA4530647_0482

8. Guanylate Cyclase, Nucleus (rxn35443_c), EC 4.6.1.1, 4.6.1.2
   GTP => cGMP + PPi + H+  (cytosol)
   Genes: ter:Tery_3412 or lfs:HFV01_24045 or arp:NIES39_A07050 or apm:HIMB5_00008340 or aba:Acid345_2395 or arp:NIES39_E02730 or fre:Franean1_6440 or bof:FQV39_14725 or len:LEP3755_10520

9. Glutamine Ribosylpyrophosphate 5-Phosphate Amidotransferase (rxn28100_c), EC 2.4.2.14
   PRPP + H2O + L-Glutamine => 5-Phosphoribosylamine + PPi + L-Glutamate + H+  (cytosol)
   Genes: suh:SAMSHR1132_09180

10. Phosphoribosylglycinamide Synthetase (rxn27916_c), EC 6.3.4.13
   ATP + Glycine + 5-Phosphoribosylamine => ADP + Phosphate + H+ + GAR  (cytosol)
   Genes: suh:SAMSHR1132_09220

11. Phosphoribosylglycinamide Formyltransferase (rxn32750_c), EC 2.1.2.2
   10-Formyltetrahydrofolate + GAR <=> H+ + Tetrahydrofolate + N-Formyl-GAR  (cytosol)
   Genes: suh:SAMSHR1132_09200

12. 10-Formyltetrahydrofolate:5'-phosphoribosyl-5-amino-4- (rxn27692_c), EC 2.1.2.3
   10-Formyltetrahydrofolate + AICAR <=> FAICAR + Tetrahydrofolate  (cytosol)
   Genes: suh:SAMSHR1132_09210

13. IMP 1,2-hydrolase (decyclizing) (rxn30710_c), EC 2.1.2.3, 3.5.4.10
   FAICAR => H2O + IMP  (cytosol)
   Genes: suh:SAMSHR1132_09210

14. 5'-AMP nucleotidase (rxn30907_c), EC 3.1.3.5, 3.1.3.99
   IMP + H2O <=> Inosine + Phosphate  (cytosol)
   Genes: smus:C7J88_06165 or cpip:CJF12_05395 or sdp:NCTC12225_02140 or vcp:H9L18_06575

15. Inosinase (rxn37600_c), EC 3.2.2.1, 3.2.2.2
   H2O + Inosine <=> HYXN + beta-D-Ribofuranose  (cytosol)
   Genes: suh:SAMSHR1132_21090 or sje:AAV35_000745

16. Inosine:Phosphate Alpha-D-Ribosyltransferase (rxn01358_c), EC 2.4.2.1, 2.4.2.15
   HYXN + Ribose 1-phosphate => Phosphate + Inosine  (cytosol)
   Genes: sau:SA1940 or suh:SAMSHR1132_01120

17. Deoxyinosine:orthophosphate ribosyltransferase (rxn01985_c), EC 2.4.2.1, 2.4.2.4
   HYXN + deoxyribose-1-phosphate => Deoxyinosine + Phosphate  (cytosol)
   Genes: sau:SA1940 or suh:SAMSHR1132_01120

18. Hypoxanthine Phosphoribosyltransferase (rxn32969_c), EC 2.4.2.8
   PRPP + HYXN => PPi + H+ + IMP  (cytosol)
   Genes: suh:SAMSHR1132_04540

19. ADENYLOSUCCINATE-SYNTHASE-RXN (rxn27686_c), EC 6.3.4.4
   GTP + L-Aspartate + IMP => Adenylosuccinate + Phosphate + GDP + 2 H+  (cytosol)
   Genes: suj:SAA6159_00017

20. 6-N-(1,2-dicarboxyethyl)AMP AMP-lyase (rxn27708_c), EC 4.3.2.2
   Adenylosuccinate <=> AMP + Fumarate  (cytosol)
   Genes: suh:SAMSHR1132_17540

21. 6-N-(1,2-Dicarboxyethyl)Amp Amp-Lyase (rxn35698_c), EC 4.3.2.2
   SAICAR <=> Fumarate + AICAR  (cytosol)
   Genes: suh:SAMSHR1132_17540

22. IMP dehydrogenase (rxn27944_c), EC 1.1.1.205
   H2O + NAD + IMP <=> NADH + H+ + XMP  (cytosol)
   Genes: sau:SA0375 or bzg:C4H11_10405

23. Xanthosine 5'-Phosphate Phosphohydrolase (rxn33762_c), EC 3.1.3.5
   XMP + H2O => Xanthosine + Phosphate  (cytosol)
   Genes: smus:C7J88_06165 or cpip:CJF12_05395 or sdp:NCTC12225_02140 or vcp:H9L18_06575

24. RXN0-363 (rxn32246_c), EC 3.2.2.1, 3.2.2.8
   H2O + Xanthosine <=> D-Ribose + XAN  (cytosol)
   Genes: suh:SAMSHR1132_21090 or sje:AAV35_000745

25. Xmp:Pyrophosphate Phosphoribosyltransferase (rxn33365_c), EC 2.4.2.22, 2.4.2.8
   PRPP + XAN => PPi + H+ + XMP  (cytosol)
   Genes: sau:SA0373 or esg:EsVE80_15250 or suh:SAMSHR1132_04540

26. Gmp Synthetase (rxn27919_c), EC 6.3.4.1, 6.3.5.2
   ATP + NH3 + XMP => PPi + AMP + 3 H+ + GMP  (cytosol)
   Genes: caq:IM40_06665 or sau:SA0376 or lsz:JCM16776_0247

27. Guanylate Kinase (rxn32176_c), EC 2.7.4.8
   GMP + ATP + H+ <=> ADP + GDP  (cytosol)
   Genes: suh:SAMSHR1132_10500

28. 5'-AMP nucleotidase (rxn30908_c), EC 3.1.3.5
   H2O + GMP <=> Phosphate + Guanosine  (cytosol)
   Genes: smus:C7J88_06165 or cpip:CJF12_05395 or sdp:NCTC12225_02140 or vcp:H9L18_06575

29. Guanosine ribohydrolase (rxn15229_c), EC 3.2.2.1
   H2O + Guanosine <=> Guanine + beta-D-Ribofuranose  (cytosol)
   Genes: suh:SAMSHR1132_21090 or sje:AAV35_000745

30. Diphosphate 5-Phospho-Alpha-D-Ribosyltransferase (rxn32386_c), EC 2.4.2.22, 2.4.2.7, 2.4.2.8
   PRPP + Guanine => PPi + H+ + GMP  (cytosol)
   Genes: suh:SAMSHR1132_14710 or sau:SA0373 or esg:EsVE80_15250 or suh:SAMSHR1132_04540 or syf:Synpcc7942_2454

31. Inosine-5'-Phosphate:Nadp+ Oxidoreductase (Aminating) (rxn00837_c), EC 1.6.6.8, 1.7.1.7
   NADPH + 2 H+ + GMP => NADP + NH3 + IMP  (cytosol)
   Genes: suh:SAMSHR1132_11820

32. Deoxyguanosine:orthophosphate ribosyltransferase (rxn01446_c), EC 2.4.2.1, 2.4.2.4
   Guanine + deoxyribose-1-phosphate => Phosphate + Deoxyguanosine  (cytosol)
   Genes: sau:SA1940 or suh:SAMSHR1132_01120

33. ATP:deoxyguanosine 5'-phosphotransferase (rxn01444_c), EC 2.7.1.113
   ATP + Deoxyguanosine <=> ADP + H+ + dGMP  (cytosol)
   Genes: sau:SA0515

34. Dgmp Phosphotransferase (rxn32939_c), EC 2.7.4.12, 2.7.4.8
   dGMP + ATP + H+ <=> dGDP + ADP  (cytosol)
   Genes: suh:SAMSHR1132_10500

35. 2'-Deoxyguanosine 5'-diphosphate:oxidized-thioredoxin (rxn30429_c), EC 1.17.4.1
   GDP + trdrd <=> H2O + dGDP + trdox  (cytosol)
   Genes: pzi:CWO85_01355 or suh:SAMSHR1132_06760 or sau:SA0687

36. Dgdp Phosphotransferase (rxn33383_c), EC 2.7.4.6
   ATP + dGDP <=> dGTP + ADP  (cytosol)
   Genes: sau:SA1301

37. dATP:pyruvate O2-phosphotransferase (rxn35430_c), EC 2.7.1.40
   Phosphoenolpyruvate + H+ + dGDP <=> Pyruvate + dGTP  (cytosol)
   Genes: suh:SAMSHR1132_15480

38. GTP:pyruvate 2-O-phosphotransferase (rxn35442_c), EC 2.7.1.40
   GDP + Phosphoenolpyruvate + H+ <=> Pyruvate + GTP  (cytosol)
   Genes: suh:SAMSHR1132_15480

39. dATP:pyruvate 2-O-phosphotransferase (rxn35439_c), EC 2.7.1.40
   Phosphoenolpyruvate + H+ + dADP <=> Pyruvate + dATP  (cytosol)
   Genes: suh:SAMSHR1132_15480

40. Dadp Phosphotransferase (rxn31847_c), EC 2.7.4.6
   ATP + dADP <=> dATP + ADP  (cytosol)
   Genes: sau:SA1301

41. 2'-Deoxyguanosine 5'-triphosphate diphosphohydrolase (rxn32974_c), EC 3.6.1.-, 3.6.1.19
   H2O + dGTP => PPi + 2 H+ + dGMP  (cytosol)
   Genes: sux:SAEMRSA15_09810

42. 2'-Deoxyguanosine 5'-monophosphate phosphohydrolase (rxn32378_c), EC 3.1.3.5
   H2O + dGMP => Deoxyguanosine + Phosphate  (cytosol)
   Genes: smus:C7J88_06165 or cpip:CJF12_05395 or sdp:NCTC12225_02140 or vcp:H9L18_06575 or pmq:PM3016_1606

43. 2'-Deoxyadenosine 5'-diphosphate:oxidized-thioredoxin (rxn30428_c), EC 1.17.4.1
   ADP + trdrd <=> dADP + H2O + trdox  (cytosol)
   Genes: pzi:CWO85_01355 or suh:SAMSHR1132_06760 or sau:SA0687

44. Atp:Damp Phosphotransferase (rxn32473_c), EC 2.7.4.11, 2.7.4.3
   ATP + H+ + dAMP <=> ADP + dADP  (cytosol)
   Genes: suh:SAMSHR1132_20550

45. Purine Nucleoside Phosphorylase (rxn30189_c), EC 2.4.2.1, 2.4.2.15
   Guanine + Ribose 1-phosphate => Phosphate + Guanosine  (cytosol)
   Genes: sau:SA1940 or suh:SAMSHR1132_01120

46. N-Ribosyladenine Ribohydrolase (rxn37586_c), EC 3.2.2.1, 3.2.2.7
   H2O + Adenosine <=> Adenine + beta-D-Ribofuranose  (cytosol)
   Genes: suh:SAMSHR1132_21090 or sje:AAV35_000745

47. ADENPRIBOSYLTRAN-RXN (rxn38024_c), EC 2.4.2.7, 2.4.2.8
   PRPP + Adenine => PPi + AMP + H+  (cytosol)
   Genes: suh:SAMSHR1132_14710 or suh:SAMSHR1132_04540 or syf:Synpcc7942_2454

48. Purine Nucleoside Phosphorylase (rxn30188_c), EC 2.4.2.1
   Phosphate + Adenosine <=> Adenine + Ribose 1-phosphate  (cytosol)
   Genes: sau:SA1940 or suh:SAMSHR1132_01120

49. Deoxyadenosine:orthophosphate ribosyltransferase (rxn01859_c), EC 2.4.2.1
   Adenine + deoxyribose-1-phosphate => Phosphate + Deoxyadenosine  (cytosol)
   Genes: sau:SA1940 or suh:SAMSHR1132_01120

50. ATP:deoxyadenosine 5'-phosphotransferase (rxn01508_c), EC 2.7.1.76
   ATP + Deoxyadenosine <=> ADP + H+ + dAMP  (cytosol)
   Genes: suh:SAMSHR1132_05000

51. 2'-Deoxyadenosine 5'-monophosphate phosphohydrolase (rxn33474_c), EC 3.1.3.5
   dAMP + H2O => Deoxyadenosine + Phosphate  (cytosol)
   Genes: smus:C7J88_06165 or cpip:CJF12_05395 or sdp:NCTC12225_02140 or vcp:H9L18_06575 or pmq:PM3016_1606

52. Xanthosine:Orthophosphate Ribosyltransferase (rxn33382_c), EC 2.4.2.-, 2.4.2.1
   XAN + Ribose 1-phosphate => Phosphate + Xanthosine  (cytosol)
   Genes: sau:SA1940 or suh:SAMSHR1132_01120

53. GMP synthase (rxn38134_c), EC 6.3.5.2
   H2O + ATP + L-Glutamine + XMP => PPi + AMP + L-Glutamate + 3 H+ + GMP  (cytosol)
   Genes: caq:IM40_06665 or sau:SA0376 or lsz:JCM16776_0247

54. Phosphoribosylformylglycinamidine Synthase (rxn32174_c), EC 6.3.5.3
   H2O + ATP + L-Glutamine + N-Formyl-GAR => ADP + Phosphate + L-Glutamate + H+ + 5'-Phosphoribosylformylglycinamidine  (cytosol)
   Genes: taci:TDSAC_1210 or scou:SCORR_v1c09060

55. Phosphoribosylformylglycinamidine Cyclo-Ligase (rxn32851_c), EC 6.3.3.1
   5'-Phosphoribosylformylglycinamidine + ATP <=> AIR + ADP + Phosphate + H+  (cytosol)
   Genes: suh:SAMSHR1132_09190

56. 5-Amino-1-(5-Phospho-D-Ribosyl)Imidazole:Carbon-Dioxide Ligase (Adp-Forming) (rxn05114_c), EC 6.3.4.18
   ATP + H2CO3 + AIR => 5-phosphoribosyl-5-carboxyaminoimidazole + ADP + Phosphate + 2 H+  (cytosol)
   Genes: suh:SAMSHR1132_09130

57. Phosphoribosylaminoimidazole-Succinocarboxamide Synthetase (rxn37546_c), EC 6.3.2.6
   5'-Phosphoribosyl-4-carboxy-5-aminoimidazole + ATP + L-Aspartate => SAICAR + ADP + Phosphate + 2 H+  (cytosol)
   Genes: suh:SAMSHR1132_09140

58. 2',3'-Cyclic GMP 3'-nucleotidohydrolase (rxn19339_c), EC 3.1.4.16
   2',3'-Cyclic GMP + H2O <=> Gp + H+  (cytosol)
   Genes: smus:C7J88_06165 or vcp:H9L18_06575 or suf:SARLGA251_01190 or skl:C7J89_10895

59. 3'-nucleotidase (GMP) (rxn17765_c), EC 3.1.3.6
   H2O + Gp => Guanosine + Phosphate  (cytosol)
   Genes: smus:C7J88_06165 or vcp:H9L18_06575 or suf:SARLGA251_01190 or skl:C7J89_10895

60. 2',3'-Cyclic AMP 3'-nucleotidohydrolase (rxn19338_c), EC 3.1.4.16
   2',3'-Cyclic AMP + H2O <=> 3'-AMP + H+  (cytosol)
   Genes: smus:C7J88_06165 or vcp:H9L18_06575 or suf:SARLGA251_01190 or skl:C7J89_10895

61. 3'-Adenosine monophosphate phosphohydrolase (rxn17763_c), EC 3.1.3.6
   H2O + 3'-AMP => Phosphate + Adenosine  (cytosol)
   Genes: smus:C7J88_06165 or vcp:H9L18_06575 or suf:SARLGA251_01190 or skl:C7J89_10895

62. ADENOSINE-KINASE-RXN (rxn38020_c), EC 2.7.1.20, 2.7.1.74
   ATP + Adenosine => ADP + AMP + H+  (cytosol)
   Genes: suh:SAMSHR1132_05000

63. 5'-Nucleotidase (rxn31973_c), EC 3.1.3.5
   H2O + AMP => Adenosine + Phosphate  (cytosol)
   Genes: smus:C7J88_06165 or cpip:CJF12_05395 or sdp:NCTC12225_02140 or vcp:H9L18_06575

64. 5-carboxyamino-1-(5-phospho-D-ribosyl)imidazole carboxymutase (rxn05115_c), EC 5.4.99.18
   5'-Phosphoribosyl-4-carboxy-5-aminoimidazole => 5-phosphoribosyl-5-carboxyaminoimidazole + H+  (cytosol)
   Genes: suh:SAMSHR1132_09120

65. 1-(5'-Phosphoribosyl)-5-Amino-4-Imidazolecarboxamide:Pyrophosphate Phosphoribosyltransferase (rxn03039_c), EC 2.4.2.7
   5-Amino-4-imidazolecarboxyamide + PRPP => AICAR + PPi + H+  (cytosol)
   Genes: suh:SAMSHR1132_14710 or syf:Synpcc7942_2454

66. 3.6.4.9-RXN (rxn38233_c), EC 3.6.1.15, 3.6.1.3, 3.6.1.5
   H2O + ATP => ADP + Phosphate + H+  (cytosol)
   Genes: dao:Desac_2617 or aaxa:NCTC10138_00241 or mmh:Mmah_1006 or suh:SAMSHR1132_23780

67. GTP diphosphohydrolase (diphosphate-forming) (rxn33568_c), EC 3.6.1.19, 3.6.1.8
   H2O + GTP => PPi + 2 H+ + GMP  (cytosol)
   Genes: dao:Desac_2617 or sux:SAEMRSA15_09810

68. ATP Pyrophosphatase (rxn33891_c), EC 3.6.1.8
   H2O + ATP => PPi + AMP + 2 H+  (cytosol)
   Genes: dao:Desac_2617

69. ATP:IDP phosphotransferase (rxn33573_c), EC 2.7.4.6
   ATP + IDP <=> ADP + ITP  (cytosol)
   Genes: sau:SA1301

70. Inosine 5'-triphosphate pyrophosphohydrolase (rxn32148_c), EC 3.6.1.-, 3.6.1.19, 3.6.1.8
   H2O + ITP => PPi + 2 H+ + IMP  (cytosol)
   Genes: dao:Desac_2617 or sux:SAEMRSA15_09810

71. ATP:ADP phosphatransferase (rxn14393_c)
   =>
   Genes: sau:SA1301 Closed in the default model.

72. Gdp Phosphotransferase (rxn33024_c), EC 2.7.4.6
   ATP + GDP <=> ADP + GTP  (cytosol)
   Genes: sau:SA1301

73. Atp:Didp Phosphotransferase (rxn02517_c), EC 2.7.4.6
   dIDP + ATP <=> dITP + ADP  (cytosol)
   Genes: sau:SA1301

74. 2'-Deoxyinosine-5'-triphosphate pyrophosphohydrolase (rxn02518_c), EC 3.6.1.-, 3.6.1.19
   H2O + dITP => dIMP + PPi + 2 H+  (cytosol)
   Genes: sux:SAEMRSA15_09810

75. Urate,Nadh:Oxygen Oxidoreductase (5-Hydroxyisourate Forming) (rxn16356_c), EC 1.14.13.113
   Urate + NADH + O2 + H+ => 5-Hydroxyisourate + H2O + NAD  (cytosol)
   Genes: rst:ATY39_11355 or kgy:EHF36_08190

76. XTP pyrophosphohydrolase (rxn01962_c), EC 3.6.1.-, 3.6.1.19, 3.6.1.66
   XTP + H2O => PPi + 2 H+ + XMP  (cytosol)
   Genes: sux:SAEMRSA15_09810

77. Adp-Ribose Pyrophosphatase (rxn28560_c), EC 3.6.1.-, 3.6.1.13, 3.6.1.21
   ADPribose + H2O => AMP + 2 H+ + ribose-5-phosphate  (cytosol)
   Genes: sam:MW1453

78. Adenylokinase (rxn27685_c), EC 2.7.4.3
   ATP + AMP + H+ <=> 2 ADP  (cytosol)
   Genes: suh:SAMSHR1132_20550

79. ATP:carbamate phosphotransferase (rxn37674_c), EC 2.7.2.2
   ADP + 2 H+ + Carbamoylphosphate => ATP + CO2 + NH3  (cytosol)
   Genes: suh:SAMSHR1132_24560 or suh:SAMSHR1132_10110

80. APS:ATP adenylyltransferase (rxn35431_c), EC 2.7.7.53
   ATP + APS => AppppA + Sulfate + H+  (cytosol)
   Genes: mmal:CKJ54_13250

81. ADP:ATP adenylyltransferase (rxn35428_c), EC 2.7.7.53
   ATP + ADP => Phosphate + H+ + AppppA  (cytosol)
   Genes: mmal:CKJ54_13250